One subsystem of Paraburkholderia_fungorum_MAG_05_testmultiplegenomes (TheMEMOLab/SalmonMicrobialGenomeAtlas_SMGA), a genome-scale metabolic model of Paraburkholderia fungorum: 4 reactions and 3 genes.

reaction | equation | compartment | EC | gene rule | PMID
Dimethylallyltranstransferase | Dimethylallyl diphosphate + Isopentenyl diphosphate -> Geranyl diphosphate + Diphosphate | cytosol | 2.5.1.1 | - | -
Geranyltranstransferase | Geranyl diphosphate + Isopentenyl diphosphate -> Farnesyl diphosphate + Diphosphate | cytosol | 2.5.1.10 | Paraburkholderia_fungorum_MAG_05__testmultiplegenomes.RAST.CDS.2215 | -
Farnesyltranstransferase (Trans, Trans, Cis-Geranylgeranyl Diphosphate-Generating) | Farnesyl diphosphate + Isopentenyl diphosphate -> Diphosphate + trans,trans,cis-Geranylgeranyl diphosphate | cytosol | 2.5.1.- | Paraburkholderia_fungorum_MAG_05__testmultiplegenomes.RAST.CDS.723 | -
Octaprenyl pyrophosphate synthase | Farnesyl diphosphate + 5 Isopentenyl diphosphate -> all-trans-Octaprenyl diphosphate + 5 Diphosphate | cytosol | 2.5.1.90 | Paraburkholderia_fungorum_MAG_05__testmultiplegenomes.RAST.CDS.3427 | -

Subsystem: Cholesterol metabolism